Vitamin B6 metabolism - Ruditapes philippinarum (Manila clam)
KEGG pathway rphi00750
Organism: Ruditapes philippinarum (Manila clam) (Eukaryotes > Animals > other Protostomes > Mollusks)
Genes are placed on KEGG's reference pathway by orthology. The organism may not use every step.
Class: Metabolism > Metabolism of cofactors and vitamins

[Reactions]
2-Oxo-3-hydroxy-4-phosphobutanoate <=> O-Phospho-4-hydroxy-L-threonine. O-Phospho-4-hydroxy-L-threonine + 2-Oxoglutarate <=> 2-Oxo-3-hydroxy-4-phosphobutanoate + L-Glutamate (R05085, EC 2.6.1.52). Catalysed by phosphoserine aminotransferase: 132738973.
Pyridoxine phosphate => Pyridoxal phosphate. Pyridoxine phosphate + Oxygen <=> Hydrogen peroxide + Pyridoxal phosphate (R00278, EC 1.4.3.5). Catalysed by pyridoxamine 5'-phosphate oxidase: 132727281.
D-Ribose 5-phosphate + D-Glyceraldehyde 3-phosphate + L-Glutamine => Pyridoxal phosphate. D-Ribose 5-phosphate + D-Glyceraldehyde 3-phosphate + L-Glutamine <=> Pyridoxal phosphate + L-Glutamate + 3 H2O + Orthophosphate (R10089, EC 4.3.3.6). Catalysed by pyridoxal 5'-phosphate synthase pdxT subunit: 132743900.
Pyridoxal => Pyridoxal phosphate. ATP + Pyridoxal <=> ADP + Pyridoxal phosphate (R00174, EC 2.7.1.35). Catalysed by pyridoxine kinase: 132750888.
Pyridoxal phosphate => Pyridoxal. Pyridoxal phosphate + H2O <=> Pyridoxal + Orthophosphate (R00173, EC 3.1.3.74). Catalysed by pyridoxal phosphate phosphatase PHOSPHO2: 132714780.
Pyridoxine <=> Pyridoxal. Pyridoxine + Oxygen <=> Pyridoxal + Hydrogen peroxide (R01711, EC 1.4.3.5). Catalysed by pyridoxamine 5'-phosphate oxidase: 132727281.
Pyridoxine => Pyridoxine phosphate. ATP + Pyridoxine <=> ADP + Pyridoxine phosphate (R01909, EC 2.7.1.35). Catalysed by pyridoxine kinase: 132750888.
Pyridoxine phosphate => Pyridoxine. Pyridoxine + Orthophosphate <=> Pyridoxine phosphate + H2O (R01911, EC 3.1.3.74). Catalysed by pyridoxal phosphate phosphatase PHOSPHO2: 132714780.
Pyridoxamine phosphate => Pyridoxal phosphate. Pyridoxamine phosphate + H2O + Oxygen <=> Pyridoxal phosphate + Ammonia + Hydrogen peroxide (R00277, EC 1.4.3.5). Catalysed by pyridoxamine 5'-phosphate oxidase: 132727281.
Pyridoxamine <=> Pyridoxal. Pyridoxamine + H2O + Oxygen <=> Pyridoxal + Ammonia + Hydrogen peroxide (R01710, EC 1.4.3.5). Catalysed by pyridoxamine 5'-phosphate oxidase: 132727281.
Pyridoxamine => Pyridoxamine phosphate. ATP + Pyridoxamine <=> ADP + Pyridoxamine phosphate (R02493, EC 2.7.1.35). Catalysed by pyridoxine kinase: 132750888.
Pyridoxamine phosphate => Pyridoxamine. Pyridoxamine + Orthophosphate <=> Pyridoxamine phosphate + H2O (R02494, EC 3.1.3.74). Catalysed by pyridoxal phosphate phosphatase PHOSPHO2: 132714780.
